Styrene degradation - Bradyrhizobium amphicarpaeae
KEGG pathway brq00643
Organism: Bradyrhizobium amphicarpaeae (Prokaryotes > Bacteria > Alphaproteobacteria > Bradyrhizobium)
Derived from the reference map by orthology, which does not show that the pathway is active here.
Class: Metabolism > Xenobiotics biodegradation and metabolism

Reactions
- Homogentisate => 4-Maleylacetoacetate. Homogentisate + Oxygen <=> 4-Maleylacetoacetate (R02519, EC 1.13.11.5). Catalysed by homogentisate 1,2-dioxygenase: hmgA (CIT40_00705).
- 4-Maleylacetoacetate <=> 4-Fumarylacetoacetate (R03181, EC 5.2.1.2). Catalysed by maleylacetoacetate isomerase: maiA (CIT40_01850).
- 4-Fumarylacetoacetate => Fumarate + Acetoacetate. Acetoacetate + Fumarate <=> 4-Fumarylacetoacetate + H2O (R01364, EC 3.7.1.2). Catalysed by fumarylacetoacetase: fahA (CIT40_00710).
- Acrylic acid => Propenoyl-CoA. Acetyl-CoA + Acrylic acid <=> Acetate + Propenoyl-CoA (R05509, EC 2.8.3.12). Catalysed by glutaconate CoA-transferase, subunit A: CIT40_23740; glutaconate CoA-transferase, subunit B: CIT40_23735.
- Acrylonitrile => Acrylamide. Acrylamide <=> Acrylonitrile + H2O (R05379, EC 4.2.1.84). Catalysed by nitrile hydratase subunit alpha: nthA (CIT40_15185); nitrile hydratase subunit beta: nthB (CIT40_15180).
- Acrylamide => Acrylic acid. Acrylic acid + Ammonia <=> Acrylamide + H2O (R05551, EC 3.5.1.4). Catalysed by amidase: CIT40_01135, CIT40_01400, CIT40_04945, CIT40_09050, CIT40_11355, CIT40_12145, CIT40_25505, CIT40_28415, CIT40_30615.
- 3-Vinylcatechol => 2-Hydroxy-6-oxoocta-2,4,7-trienoate. 3-Vinylcatechol + Oxygen <=> 2-Hydroxy-6-oxoocta-2,4,7-trienoate (R05404, EC 1.13.11.2). Catalysed by catechol 2,3-dioxygenase: CIT40_30360.
- Styrene => (S)-2-Phenyloxirane. Styrene + FADH2 + Oxygen <=> (S)-2-Phenyloxirane + FAD + H2O (R05488, EC 1.14.14.11). Catalysed by styrene monooxygenase: CIT40_29330; styrene monooxygenase reductase component: CIT40_29325.
- Phenylacetonitrile => 2-Phenylacetamide. Phenylacetonitrile + H2O <=> 2-Phenylacetamide (R07854, EC 4.2.1.84). Catalysed by nitrile hydratase subunit alpha: nthA; nitrile hydratase subunit beta: nthB.
- 2-Phenylacetamide => Phenylacetic acid. 2-Phenylacetamide + H2O <=> Phenylacetic acid + Ammonia (R02540, EC 3.5.1.4). Catalysed by amidase: CIT40_01135, CIT40_01400, CIT40_04945, CIT40_09050, CIT40_11355, CIT40_12145, CIT40_25505, CIT40_28415, CIT40_30615.
- Phenylacetonitrile => Phenylacetic acid. Phenylacetonitrile + 2 H2O <=> Phenylacetic acid + Ammonia (R07855, EC 3.5.5.1). Catalysed by nitrilase: CIT40_18025.
